# Carbapenem biosynthesis - Janthinobacterium tructae
KEGG pathway jas00332
Organism: Janthinobacterium tructae (Prokaryotes > Bacteria > Betaproteobacteria > Janthinobacterium)
Genes are placed on KEGG's reference pathway by orthology. The organism may not use every step.
Class: Metabolism > Biosynthesis of other secondary metabolites

Carbapenems are broad-spectrum beta-lactam antibiotics, which are often considered as the antibiotics of last resort. A naturally occurring carbapenem, thienamycin, was first discovered in Streptomyces cattleya. This diagram shows how a simple carbapenem, carbapenem-3-carboxylate, is synthesized from malonyl-CoA and pyrroline-5-carboxylate. For structurally complex carbapenems, such as thienamycin, olivanic acid, epi-thienamycin and carbapenems of the OA-6129 group, uncertainty remains about the mechanism and timing for the inversion of the C-5 carbapenam bridgehead, the desaturation of the C-2/C-3 bond and the attachment of the C-2 and C-6 side chains.

Reactions
* L-Glutamate => L-Glutamyl 5-phosphate. ATP + L-Glutamate <=> ADP + L-Glutamyl 5-phosphate (R00239, EC 2.7.2.11). Catalysed by glutamate 5-kinase: FJQ89_23300.
* L-Glutamyl 5-phosphate => L-Glutamate 5-semialdehyde. L-Glutamate 5-semialdehyde + Orthophosphate + NADP+ <=> L-Glutamyl 5-phosphate + NADPH + H+ (R03313, EC 1.2.1.41). Catalysed by glutamate-5-semialdehyde dehydrogenase: FJQ89_16285.
